L-histidine biosynthesis in Faecalibacter macacae

Class: Amino-acid biosynthesis. Proteins placed by automatic annotation (unreviewed entries).

Sub-pathway: L-histidine from 5-phospho-alpha-D-ribose 1-diphosphate
Step 1 of 9: ATP phosphoribosyltransferase (EC 2.4.2.17). Genes: hisG (EAH69_08650, A0A3L9M909)
  1-(5-phospho-beta-D-ribosyl)-ATP + diphosphate = 5-phospho-alpha-D-ribose 1-diphosphate + ATP [RHEA:18473]
Step 2 of 9: phosphoribosyl-ATP diphosphatase (EC 3.6.1.31). Genes: hisE (EAH69_11290, A0A3L9M3Q0)
  1-(5-phospho-beta-D-ribosyl)-ATP + H2O = 1-(5-phospho-beta-D-ribosyl)-5'-AMP + diphosphate + H(+) [RHEA:22828]
Step 3 of 9: phosphoribosyl-AMP cyclohydrolase (EC 3.5.4.19); phosphoribosyl-ATP diphosphatase (EC 3.6.1.31). Genes: hisI (EAH69_08690, A0A3L9MF96)
  1-(5-phospho-beta-D-ribosyl)-5'-AMP + H2O = 1-(5-phospho-beta-D-ribosyl)-5-[(5-phospho-beta-D-ribosylamino)methylideneamino]imidazole-4-carboxamide [RHEA:20049]
  1-(5-phospho-beta-D-ribosyl)-ATP + H2O = 1-(5-phospho-beta-D-ribosyl)-5'-AMP + diphosphate + H(+) [RHEA:22828]
Step 4 of 9: 1-(5-phosphoribosyl)-5-[(5-phosphoribosylamino)methylideneamino]imidazole-4-carboxamide isomerase (EC 5.3.1.16). Genes: hisA (EAH69_08680, A0A3L9M7S2)
  1-(5-phospho-beta-D-ribosyl)-5-[(5-phospho-beta-D-ribosylamino)methylideneamino]imidazole-4-carboxamide = 5-[(5-phospho-1-deoxy-D-ribulos-1-ylimino)methylamino]-1-(5-phospho-beta-D-ribosyl)imidazole-4-carboxamide [RHEA:15469]
Step 5 of 9: imidazole glycerol-phosphate synthase (EC 4.3.2.10). Genes: hisF (EAH69_08685, A0A3L9M8H0)
  5-[(5-phospho-1-deoxy-D-ribulos-1-ylimino)methylamino]-1-(5-phospho-beta-D-ribosyl)imidazole-4-carboxamide + L-glutamine = D-erythro-1-(imidazol-4-yl)glycerol 3-phosphate + 5-amino-1-(5-phospho-beta-D-ribosyl)imidazole-4-carboxamide + L-glutamate + H(+) [RHEA:24793]
Step 5 of 9: imidazole glycerol-phosphate synthase (EC 4.3.2.10); glutaminase (EC 3.5.1.2). Genes: hisH (EAH69_08675, A0A3L9MBE1)
  5-[(5-phospho-1-deoxy-D-ribulos-1-ylimino)methylamino]-1-(5-phospho-beta-D-ribosyl)imidazole-4-carboxamide + L-glutamine = D-erythro-1-(imidazol-4-yl)glycerol 3-phosphate + 5-amino-1-(5-phospho-beta-D-ribosyl)imidazole-4-carboxamide + L-glutamate + H(+) [RHEA:24793]
  L-glutamine + H2O = L-glutamate + NH4(+) [RHEA:15889]
Step 6 of 9: imidazoleglycerol-phosphate dehydratase (EC 4.2.1.19); histidinol-phosphatase (EC 3.1.3.15). Genes: hisB (EAH69_08670, A0A3L9M8C2)
  D-erythro-1-(imidazol-4-yl)glycerol 3-phosphate = 3-(imidazol-4-yl)-2-oxopropyl phosphate + H2O [RHEA:11040]
  L-histidinol phosphate + H2O = L-histidinol + phosphate [RHEA:14465]
Step 7 of 9: histidinol-phosphate transaminase (EC 2.6.1.9). Genes: hisC (EAH69_08660, A0A3L9M9Q8)
  L-histidinol phosphate + 2-oxoglutarate = 3-(imidazol-4-yl)-2-oxopropyl phosphate + L-glutamate [RHEA:23744]
Step 9 of 9: histidinol dehydrogenase (EC 1.1.1.23). Genes: hisD (EAH69_08655, A0A3L9M921)
  L-histidinol + 2 NAD(+) + H2O = L-histidine + 2 NADH + 3 H(+) [RHEA:20641]
